GMP biosynthesis in Pseudomonas brassicacearum

Class: Purine metabolism. Proteins placed by automatic annotation (unreviewed entries).

Sub-pathway: GMP from XMP (L-Gln route)
Step 1 of 1: GMP synthase (glutamine-hydrolyzing) (EC 6.3.5.2). Genes: guaA (BK660_20595, A0A286ML96), guaA (BK659_10705, A0A286MLA4)
  XMP + L-glutamine + ATP + H2O = GMP + L-glutamate + AMP + diphosphate + 2 H(+) [RHEA:11680]
